Pathway: One carbon pool by folate - Tissierella sp. MB52-C2
KEGG pathway tiz00670
Organism: Tissierella sp. MB52-C2 (Prokaryotes > Bacteria > other Bacillota > Tissierella)
Projected from a reference pathway through KEGG orthologs, so not all of it need apply to this organism.
Class: Metabolism > Metabolism of cofactors and vitamins

C1-unit interconversion, prokaryotes (module M00140, complete in this genome)
Step 1: Tetrahydrofolate <=> 5,10-Methylenetetrahydrofolate. 5,10-Methylenetetrahydrofolate + Glycine + H2O <=> Tetrahydrofolate + L-Serine (R00945, EC 2.1.2.1). Catalysed by glycine hydroxymethyltransferase: glyA (RBU61_09095).
Step 2: 5,10-Methylenetetrahydrofolate <=> 5,10-Methenyltetrahydrofolate. 5,10-Methylenetetrahydrofolate + NADP+ <=> 5,10-Methenyltetrahydrofolate + NADPH (R01220, EC 1.5.1.5). Catalysed by methylenetetrahydrofolate dehydrogenase (NADP+) / methenyltetrahydrofolate cyclohydrolase: RBU61_10850.
Step 3: 5,10-Methenyltetrahydrofolate <=> 10-Formyltetrahydrofolate. 5,10-Methenyltetrahydrofolate + H2O <=> 10-Formyltetrahydrofolate + H+ (R01655, EC 3.5.4.9). Catalysed by methylenetetrahydrofolate dehydrogenase (NADP+) / methenyltetrahydrofolate cyclohydrolase: RBU61_10850; methenyltetrahydrofolate cyclohydrolase: RBU61_17740, RBU61_18610.
Step 4: 10-Formyltetrahydrofolate <=> Tetrahydrofolate. Tetrahydrofolate + Formate + ATP <=> ADP + Orthophosphate + 10-Formyltetrahydrofolate (R00943, EC 6.3.4.3). Catalysed by formate--tetrahydrofolate ligase: RBU61_13275.

Further reactions
L-Methionine => S-Adenosyl-L-methionine. Orthophosphate + Diphosphate + S-Adenosyl-L-methionine <=> ATP + L-Methionine + H2O (R00177, EC 2.5.1.6). Catalysed by S-adenosylmethionine synthetase: metK (RBU61_14990).
5-Methyltetrahydrofolate <=> Tetrahydrofolate. 5-Methyltetrahydrofolate + L-Homocysteine <=> Tetrahydrofolate + L-Methionine (R00946, EC 2.1.1.13). Catalysed by 5-methyltetrahydrofolate--homocysteine methyltransferase: RBU61_13845.
Tetrahydrofolate <=> 5,10-Methylenetetrahydrofolate. [Protein]-S8-aminomethyldihydrolipoyllysine + Tetrahydrofolate <=> Dihydrolipoylprotein + 5,10-Methylenetetrahydrofolate + Ammonia (R04125, EC 2.1.2.10). Catalysed by glycine cleavage system T protein (aminomethyltransferase): gcvT (RBU61_02770).
Dihydrofolate <=> Tetrahydrofolate. Tetrahydrofolate + NAD+ <=> Dihydrofolate + NADH + H+ (R00936, EC 1.5.1.3). Catalysed by dihydrofolate reductase: RBU61_18825.
Dihydrofolate <=> Tetrahydrofolate. Tetrahydrofolate + NADP+ <=> Dihydrofolate + NADPH + H+ (R00939, EC 1.5.1.3). Catalysed by dihydrofolate reductase: RBU61_18825.
5,10-Methylenetetrahydrofolate <=> Tetrahydrofolate. 5,10-Methylenetetrahydrofolate + dUMP + NADPH + H+ <=> Tetrahydrofolate + dTMP + NADP+ (R06613, EC 2.1.1.148). Catalysed by thymidylate synthase (FAD): thyX (RBU61_02475).
5,10-Methylenetetrahydrofolate => 5-Methyltetrahydrofolate. 5-Methyltetrahydrofolate + NAD+ <=> 5,10-Methylenetetrahydrofolate + NADH + H+ (R07168, EC 1.5.1.54). Catalysed by methylenetetrahydrofolate reductase (NADH): RBU61_13855.
5,10-Methenyltetrahydrofolate => Folinic acid. Folinic acid <=> 5,10-Methenyltetrahydrofolate + H2O (R02300, EC 2.1.2.10). Catalysed by glycine cleavage system T protein (aminomethyltransferase): gcvT.
Folinic acid => 5,10-Methenyltetrahydrofolate. ATP + Folinic acid + H+ <=> ADP + Orthophosphate + 5,10-Methenyltetrahydrofolate (R02301, EC 6.3.3.2). Catalysed by glutamate formiminotransferase / 5-formyltetrahydrofolate cyclo-ligase: ftcD (RBU61_09360), ftcD (RBU61_18615); 5-formyltetrahydrofolate cyclo-ligase: RBU61_12455.
5-Formiminotetrahydrofolate <=> Tetrahydrofolate. 5-Formiminotetrahydrofolate + L-Glutamate <=> Tetrahydrofolate + N-Formimino-L-glutamate (R02287, EC 2.1.2.5). Catalysed by glutamate formiminotransferase / 5-formyltetrahydrofolate cyclo-ligase: ftcD.
5,10-Methenyltetrahydrofolate => Tetrahydrofolate. 5'-Phosphoribosylglycinamide + 5,10-Methenyltetrahydrofolate + H2O <=> 5'-Phosphoribosyl-N-formylglycinamide + Tetrahydrofolate (R04326, EC 2.1.2.2). Catalysed by phosphoribosylglycinamide formyltransferase 1: purN (RBU61_13290).
Folinic acid => Tetrahydrofolate. Folinic acid + L-Glutamate <=> Tetrahydrofolate + N-Formyl-L-glutamate (R03189, EC 2.1.2.5). Catalysed by glutamate formiminotransferase / 5-formyltetrahydrofolate cyclo-ligase: ftcD.
10-Formyltetrahydrofolate <=> Tetrahydrofolate. 10-Formyltetrahydrofolate + 5'-Phosphoribosylglycinamide <=> Tetrahydrofolate + 5'-Phosphoribosyl-N-formylglycinamide (R04325, EC 2.1.2.2). Catalysed by phosphoribosylglycinamide formyltransferase 1: purN.
10-Formyltetrahydrofolate <=> Tetrahydrofolate. 10-Formyltetrahydrofolate + 1-(5'-Phosphoribosyl)-5-amino-4-imidazolecarboxamide <=> Tetrahydrofolate + 1-(5'-Phosphoribosyl)-5-formamido-4-imidazolecarboxamide (R04560, EC 2.1.2.3). Catalysed by phosphoribosylaminoimidazolecarboxamide formyltransferase / IMP cyclohydrolase: purH (RBU61_13285).
Folate => Tetrahydrofolate. Tetrahydrofolate + 2 NAD+ <=> Folate + 2 NADH + 2 H+ (R00937, EC 1.5.1.3). Catalysed by dihydrofolate reductase: RBU61_18825.
Folate => Tetrahydrofolate. Tetrahydrofolate + 2 NADP+ <=> Folate + 2 NADPH + 2 H+ (R00940, EC 1.5.1.3). Catalysed by dihydrofolate reductase: RBU61_18825.
Folate <=> Dihydrofolate. Dihydrofolate + NAD+ <=> Folate + NADH + H+ (R02235, EC 1.5.1.3). Catalysed by dihydrofolate reductase: RBU61_18825.
Folate <=> Dihydrofolate. Dihydrofolate + NADP+ <=> Folate + NADPH + H+ (R02236, EC 1.5.1.3). Catalysed by dihydrofolate reductase: RBU61_18825.

Other genes on the map
gcvPA (RBU61_02780): aminomethyl-transferring glycine dehydrogenase subunit GcvPA [K00282; EC 1.4.4.2]
gcvPA (RBU61_10135): aminomethyl-transferring glycine dehydrogenase subunit GcvPA [K00282; EC 1.4.4.2]
gcvPB (RBU61_02785): aminomethyl-transferring glycine dehydrogenase subunit GcvPB [K00283; EC 1.4.4.2]
gcvPB (RBU61_10130): aminomethyl-transferring glycine dehydrogenase subunit GcvPB [K00283; EC 1.4.4.2]
lpdA (RBU61_00530): dihydrolipoyl dehydrogenase [K00382; EC 1.8.1.4]
RBU61_01620: NAD(P)/FAD-dependent oxidoreductase [K00382; EC 1.8.1.4]
lpdA (RBU61_02790): dihydrolipoyl dehydrogenase [K00382; EC 1.8.1.4]
gcvH (RBU61_02775): glycine cleavage system protein GcvH [K02437]

Modules complete in this genome
C1-unit interconversion, prokaryotes (M00140)
Glycine cleavage system (M00621)
